MapMan bin: Cell cycle organisation > DNA replication > preinitiation > origin recognition complex > component ORC4
Species: Avicennia marina
Database: MapMan bin assignment (PLAZA 5.0)
Identifier: 13.2.1.1.4
Parent bin: Cell cycle organisation > DNA replication > preinitiation > origin recognition complex

Genes assigned to this bin (1):
- MSTRG.2199
